A6KPJ9
Organism: Rattus norvegicus (translated from human by orthology)
Evidence: text mining, prediction, high-throughput screens or automatic expansion of pathway diagrams; not curated as such by hand
Identifier: A6KPJ9

Text-mined or predicted regulation:
- Transcription factors without a cited paper, each regulates transcription of A6KPJ9: A0A8I5ZMQ8, Egr1, Ets1, Foxa1, Gata3 [PAZAR, DoRothEA confidence D]